Pathway: Vitamin digestion and absorption - Podospora pseudopauciseta
KEGG pathway ppsp04977
Organism: Podospora pseudopauciseta (Eukaryotes > Fungi > Ascomycetes > Sordariomycetes)
Projected from a reference pathway through KEGG orthologs, so not all of it need apply to this organism.
Only part of this genome's gene assignments is listed here.
Class: Organismal Systems > Digestive system

Genes:
- YCF1_2 (QC763_0106210): ATP-binding cassette, subfamily C (CFTR/MRP), member 1 [K05665; EC 7.6.2.3]
